Arginine biosynthesis in Actinotalea JY-7876

Genome GCF_014042015.1 (Actinomycetota); 12 of 12 orthologous groups present.

- ArgA, N-acetylglutamate synthase (COG1246; EC 2.3.1.1): H2O74_RS14100 (WP_182112149.1, 180 aa), H2O74_RS16610 (WP_255491776.1, 290 aa)
- ArgJ, Glutamate N-acetyltransferase (ornithine transacetylase) (COG1364; EC 2.3.1.1;EC 2.3.1.35): H2O74_RS06695 (WP_182113675.1, 387 aa)
- ArgB, N-acetylglutamate kinase (COG0548; EC 2.7.2.8): H2O74_RS06700 (WP_182113676.1, 336 aa)
- ArgC, N-acetyl-gamma-glutamylphosphate reductase (COG0002; EC 1.2.1.38): H2O74_RS06690 (WP_182113674.1, 350 aa)
- ArgD, Acetylornithine aminotransferase (COG0160; EC 2.6.1.11): H2O74_RS06070 (WP_182113577.1, 460 aa)
- ArgD, Acetylornithine aminotransferase (COG4992; EC 2.6.1.11;EC 2.6.1.17): H2O74_RS06705 (WP_255491834.1, 418 aa)
- ArgE, Acetylornithine deacetylase (COG0624; EC 3.5.1.16): H2O74_RS04535 (WP_182113327.1, 366 aa), H2O74_RS07155 (WP_182113749.1, 444 aa), H2O74_RS09485 (WP_182114188.1, 464 aa)
- CarA, Carbamoylphosphate synthase small subunit (COG0505; EC 6.3.5.5): H2O74_RS08345 (WP_182111170.1, 414 aa)
- CarB, Carbamoylphosphate synthase large subunit (COG0458; EC 6.3.5.5): H2O74_RS08340 (WP_182111169.1, 1115 aa)
- ArgF, Ornithine carbamoyltransferase (COG0078; EC 2.1.3.3): H2O74_RS06710 (WP_182113677.1, 310 aa)
- ArgG, Argininosuccinate synthase (COG0137; EC 6.3.4.5): H2O74_RS06720 (WP_182113679.1, 476 aa)
- ArgH, Argininosuccinate lyase (COG0165; EC 4.3.2.1): H2O74_RS06725 (WP_182113680.1, 471 aa)
